EMBL GEMs Streptomyces xiamenensis 318: Inorganic Ion Transport and Metabolism
Organism: Streptomyces xiamenensis 318
28 reactions and 17 genes.
The model file names no subsystems; reactions are grouped by the subsystem or pathway that their identifiers have in BiGG, VMH, KEGG or MetaCyc, so a group may be only a fragment of its pathway.

1. Chloride transport out via proton antiport (2:1) (periplasm) (CLt3_2pp)
   H+ [cytosol] + 2 Chloride [periplasm] -> 2 Chloride [cytosol] + H+ [periplasm]

2. Cobalt (Co+2) ABC transporter (periplasm) (COBALT2abcpp)
   ATP [cytosol] + Co2+ [cytosol] + H2O [cytosol] -> ADP [cytosol] + H+ [cytosol] + Phosphate [cytosol] + Co2+ [periplasm]
   Genes: SXIM_RS08020

3. Cobalt (Co+2) transport out via proton antiport (periplasm) (COBALT2t3pp)
   Co2+ [cytosol] + H+ [periplasm] -> H+ [cytosol] + Co2+ [periplasm]
   Genes: SXIM_RS24930

4. Glycosyl transferase (ENTERGLCT1)
   Enterochelin + UDPglucose -> H+ + UDP + Enterobactin monoglycosylated  (cytosol)
   Genes: WP_046725031.1

5. Glycosyl transferase (ENTERGLCT2)
   UDPglucose + Enterobactin monoglycosylated -> H+ + UDP + Salmochelin-S4  (cytosol)
   Genes: WP_046725031.1

6. FMNH2-dependent monooxygenase (FDMO), EC 1.14.14.5
   Reduced FMN + Isethionic acid + O2 -> FMN + Glycolaldehyde + H+ + H2O + Sulfite  (cytosol)

7. FMNH2-dependent monooxygenase (ethanesulfonate) (FDMO3)
   Ethanesulfonate + Reduced FMN + O2 -> Acetaldehyde + FMN + H+ + H2O + Sulfite  (cytosol)

8. FMNH2-dependent monooxygenase (butanesulfonate) (FDMO4), EC 1.14.14.5
   Butanesulfonate + Reduced FMN + O2 -> Butanal + FMN + H+ + H2O + Sulfite  (cytosol)

9. FMNH2-dependent monooxygenase (sulfoacetate) (FDMO6)
   Reduced FMN + O2 + Sulfoacetate -> FMN + Glyoxylate + H+ + H2O + Sulfite  (cytosol)

10. Iron (II) transport via ABC system (periplasm) (FE2abcpp)
   ATP [cytosol] + H2O [cytosol] + Fe2+ [periplasm] -> ADP [cytosol] + Fe2+ [cytosol] + H+ [cytosol] + Phosphate [cytosol]
   Genes: SXIM_RS20835

11. Enterochelin transport (secretion periplasm) (FEENTERtex)
   Enterochelin [periplasm] + H+ [periplasm] -> H+ [cytosol] + Enterochelin [extracellular space]
   Genes: pstS

12. Magnesium (Mg+2) ABC transporter (ubtake, periplasm) (MG2uabcpp), EC 3.6.3.2
   ATP [cytosol] + H2O [cytosol] + Magnesium [periplasm] -> ADP [cytosol] + H+ [cytosol] + Magnesium [cytosol] + Phosphate [cytosol]
   Genes: mgtE or mgtA

13. Manganese (Mn+2) transport out via proton antiport (periplasm) (MN2t3pp)
   Mn2+ [cytosol] + H+ [periplasm] -> H+ [cytosol] + Mn2+ [periplasm]
   Genes: SXIM_RS24930

14. Molybdate transport via ABC system (periplasm) (MOBDabcpp), EC 3.6.3.29
   ATP [cytosol] + H2O [cytosol] + Molybdate [periplasm] -> ADP [cytosol] + H+ [cytosol] + Molybdate [cytosol] + Phosphate [cytosol]

15. Sodium proton antiporter (H:NA is 2) (periplasm) (NAt3_2pp)
   Sodium [cytosol] + 2 H+ [periplasm] -> 2 H+ [cytosol] + Sodium [periplasm]
   Genes: nhaA

16. Sodium transport out via proton antiport (cytoplasm to periplasm) (NAt3pp)
   Sodium [cytosol] + H+ [periplasm] -> H+ [cytosol] + Sodium [periplasm]
   Genes: SXIM_RS06020 or WP_078846882.1

17. Ammonia reversible transport (periplasm) (NH4tpp)
   Ammonium [periplasm] <-> Ammonium [cytosol]
   Genes: none (spontaneous)

18. Phosphate reversible transport via symport (periplasm) (PIt2rpp)
   H+ [periplasm] + Phosphate [periplasm] <-> H+ [cytosol] + Phosphate [cytosol]
   Genes: SXIM_RS15220

19. Phosphate transport via ABC system (uptake, periplasm) (PIuabcpp), EC 3.6.3.27
   ATP [cytosol] + H2O [cytosol] + Phosphate [periplasm] -> ADP [cytosol] + H+ [cytosol] + 2 Phosphate [cytosol]
   Genes: (pstB and pstC and pstS and pstA) or (pstC and pstS and WP_030729507.1 and pstA)

20. Salmochelin S4 transport secretion periplasm (SALCHS4tex)
   H+ [periplasm] + Salmochelin-S4 [periplasm] -> H+ [cytosol] + Salmochelin-S4 [extracellular space]

21. Sulfate transport in via proton symport (periplasm to cytoplasm) (SO4t2pp)
   H+ [periplasm] + Sulfate [periplasm] -> H+ [cytosol] + Sulfate [cytosol]

22. Zinc (Zn+2) transport out via proton antiport (periplasm) (ZN2t3pp)
   Zinc [cytosol] + H+ [periplasm] -> H+ [cytosol] + Zinc [periplasm]
   Genes: SXIM_RS24930

23. Cadmium (Cd+2) transport out via proton antiport (periplasm) (CD2t3pp)
   Cadmium [cytosol] + H+ [periplasm] -> H+ [cytosol] + Cadmium [periplasm]
   Genes: SXIM_RS24930

24. Cadmium (+2) transport in via permease (no H+) (CD2tpp)
   Cadmium [periplasm] -> Cadmium [cytosol]

25. Potassium transport in via proton symport (periplasm) (Kt2pp)
   H+ [periplasm] + Potassium [periplasm] -> H+ [cytosol] + Potassium [cytosol]
   Genes: SXIM_RS22765 or SXIM_RS13740

26. Potassium transport out via proton antiport (periplasm) (Kt3pp)
   Potassium [cytosol] + H+ [periplasm] -> H+ [cytosol] + Potassium [periplasm]
   Genes: SXIM_RS06020

27. Nickle (Ni+2) transport out via proton antiport (periplasm) (NI2t3pp)
   Nickel [cytosol] + H+ [periplasm] -> H+ [cytosol] + Nickel [periplasm]
   Genes: SXIM_RS24930

28. Nickel transport via ABC system (uptake, periplasm) (NI2uabcpp), EC 3.6.3.24
   ATP [cytosol] + H2O [cytosol] + Nickel [periplasm] -> ADP [cytosol] + H+ [cytosol] + Nickel [cytosol] + Phosphate [cytosol]
   Genes: mgtA